Organism: Medicago truncatula
Source: MapMan bin assignment (PLAZA 5.0)

Genes assigned to this bin (1):
- Medtr2g461560

MapMan bin: Cell cycle organisation > mitosis and meiosis > meiotic recombination > meiotic crossover > class II interference-insensitive crossover pathway > MUS81-independent pathway > crosslink repair helicase (HRQ1)
Identifier: 13.3.5.5.2.2.3
Parent bin: Cell cycle organisation > mitosis and meiosis > meiotic recombination > meiotic crossover > class II interference-insensitive crossover pathway > MUS81-independent pathway
